MapMan bin: Protein homeostasis > ubiquitin-proteasome system > N-degron pathways > Pro/N-degron pathway > GID ubiquitination complex > deubiquitinase component (GID6/UBP14)
Species: Trifolium pratense
Database: MapMan bin assignment (PLAZA 5.0)
Identifier: 19.2.1.3.1.6
Parent bin: Protein homeostasis > ubiquitin-proteasome system > N-degron pathways > Pro/N-degron pathway > GID ubiquitination complex

Genes assigned to this bin (2):
- TPR.G1046
- TPR.G32881
